MapMan bin: Lipid metabolism > fatty acid metabolism > citrate shuttle > ATP-dependent citrate lyase heterodimer
Species: Chenopodium quinoa
Database: MapMan bin assignment (MapMan store resource 546)
Identifier: 5.1.1.2
Parent bin: Lipid metabolism > fatty acid metabolism > citrate shuttle
Child terms with annotated genes: Lipid metabolism > fatty acid metabolism > citrate shuttle > ATP-dependent citrate lyase heterodimer > alpha chain (4); Lipid metabolism > fatty acid metabolism > citrate shuttle > ATP-dependent citrate lyase heterodimer > beta chain (2)

Lipid metabolism > fatty acid metabolism > citrate shuttle > ATP-dependent citrate lyase heterodimer > alpha chain (4):
aur62002566-ra aur62014075-ra aur62029988-ra aur62005413-ra

Lipid metabolism > fatty acid metabolism > citrate shuttle > ATP-dependent citrate lyase heterodimer > beta chain (2):
- aur62016208-ra
- aur62039280-ra
